MapMan bin: RNA processing > RNA modification > mRNA methylation > N6-methyladenosine demethylation
Species: Hordeum vulgare
Database: MapMan bin assignment (PLAZA 5.0)
Identifier: 16.5.8.3
Parent bin: RNA processing > RNA modification > mRNA methylation
Child terms with annotated genes: RNA processing > RNA modification > mRNA methylation > N6-methyladenosine demethylation > demethylase (ALKBH9) (2); RNA processing > RNA modification > mRNA methylation > N6-methyladenosine demethylation > demethylase (ALKBH10) (1)

RNA processing > RNA modification > mRNA methylation > N6-methyladenosine demethylation > demethylase (ALKBH9) (2):
Horvu_MOREX_2H01G788700 Horvu_MOREX_7H01G081800

RNA processing > RNA modification > mRNA methylation > N6-methyladenosine demethylation > demethylase (ALKBH10) (1):
Horvu_MOREX_1H01G390500
